Riboflavin biosynthesis in Phytopseudomonas argentinensis

Class: Cofactor biosynthesis. Proteins placed by automatic annotation (unreviewed entries).

Sub-pathway: 2-hydroxy-3-oxobutyl phosphate from D-ribulose 5-phosphate
Step 1 of 1: 3,4-dihydroxy-2-butanone-4-phosphate synthase (EC 4.1.99.12). Genes: ribB (SAMN05216602_3346, A0A1I3MAS7), ribB (SAMN05216602_4662, A0A1I3Q9C5)
  D-ribulose 5-phosphate = (2S)-2-hydroxy-3-oxobutyl phosphate + formate + H(+) [RHEA:18457]

Sub-pathway: 5-amino-6-(D-ribitylamino)uracil from GTP
Step 1 of 4: GTP cyclohydrolase II (EC 3.5.4.25). Genes: ribA (SAMN05216602_1275, A0A1I3HZ24)
  GTP + 4 H2O = 2,5-diamino-6-hydroxy-4-(5-phosphoribosylamino)-pyrimidine + formate + 2 phosphate + 3 H(+) [RHEA:23704]
Step 2 of 4: diaminohydroxyphosphoribosylaminopyrimidine deaminase (EC 3.5.4.26); 5-amino-6-(5-phosphoribosylamino)uracil reductase (EC 1.1.1.193). Genes: SAMN05216602_4665 (A0A1I3QAA7)
  2,5-diamino-6-hydroxy-4-(5-phosphoribosylamino)-pyrimidine + H2O + H(+) = 5-amino-6-(5-phospho-D-ribosylamino)uracil + NH4(+) [RHEA:21868]
  5-amino-6-(5-phospho-D-ribitylamino)uracil + NADP(+) = 5-amino-6-(5-phospho-D-ribosylamino)uracil + NADPH + H(+) [RHEA:17845]

Sub-pathway: riboflavin from 2-hydroxy-3-oxobutyl phosphate and 5-amino-6-(D-ribitylamino)uracil
Step 1 of 2: 6,7-dimethyl-8-ribityllumazine synthase (EC 2.5.1.78). Genes: ribH (SAMN05216602_4661, A0A1I3Q971), ribH (SAMN05216602_4664, A0A1I3Q9N7)
  (2S)-2-hydroxy-3-oxobutyl phosphate + 5-amino-6-(D-ribitylamino)uracil = 6,7-dimethyl-8-(1-D-ribityl)lumazine + phosphate + 2 H2O + H(+) [RHEA:26152]
